Organism: Defluviicoccus vanus. Proteins placed by automatic annotation (unreviewed entries).

Other members. Genes: treZ (HQ394_07400, A0A7H1N657)

Pathway: trehalose biosynthesis (glycan biosynthesis) in Defluviicoccus vanus.
